Betaine biosynthesis via choline pathway in Aegithalos caudatus

Class: Amine and polyamine biosynthesis. Proteins placed by automatic annotation (unreviewed entries).

Sub-pathway: betaine aldehyde from choline (cytochrome c reductase route)
Step 1 of 1: choline dehydrogenase (EC 1.1.99.1). Genes: Chdh (AEGCAU_R06816, A0A850YGH1)
  choline + A = betaine aldehyde + AH2 [RHEA:17433]
